Neutrophil extracellular trap formation - Felis catus (domestic cat)
KEGG pathway fca04613
Organism: Felis catus (domestic cat) (Eukaryotes > Animals > Mammals > Carnivora)
The steps and any description are KEGG's general ones. This genome's genes are matched to them by orthology.
Class: Organismal Systems > Immune system

Neutrophils play a central role in innate immune defense. One of the mechanisms of neutrophil action is the formation of neutrophil extracellular traps (NETs), the extracellular structures composed of chromatin coated with histones, proteases and granular and cytosolic proteins that help catch and kill microorganisms. NETs are formed by a process known as "NETosis" that can be triggered by microorganisms and endogenous stimuli, such as damage-associated molecular patterns and immune complexes, and involves activation in most cases of nicotinamide adenine dinucleotide phosphate (NADPH)-oxidase, which produces reactive oxygen species (ROS). Recent study has reported that there are two different mechanisms of NETosis, including a lytic NETosis and a vital NETosis. Lytic NETosis begins with nuclear delobulation and the disassembly of the nuclear envelope and continues with loss of cellular polarization, chromatin decondensation and plasma membrane rupture. Vital NETosis can occur independently of cell death and involves the secreted expulsion of nuclear chromatin that is accompanied by the release of granule proteins through degranulation.

## Interactions and regulation (reference wiring, genes placed by orthology)
* FCGR3A activates SYK.
* SYK activates MAP3K7.
* MAP3K7 activates MAP2K1/MAP2K2 by phosphorylation.
* MAP2K1/MAP2K2 activates MAPK1/MAPK3 by phosphorylation.
* MAPK1/MAPK3 indirectly activates the complex of CYBB + CYBA + NCF1 + NCF2 + RAC1/RAC2 + NCF4.
* The complex of CYBB + CYBA + NCF1 + NCF2 + RAC1/RAC2 + NCF4 activates Hydrogen peroxide/Superoxide.
* Hydrogen peroxide/Superoxide indirectly activates ELANE.
* ELANE changes state to ELANE.
* RAF1 activates MAP2K1/MAP2K2 by phosphorylation.
* TLR7/TLR8 indirectly activates the complex of CYBB + CYBA + NCF1 + NCF2 + RAC1/RAC2 + NCF4.
* 12-O-Tetradecanoylphorbol 13-acetate indirectly activates PRKCA/PRKCB/PRKCG.
* PRKCA/PRKCB/PRKCG activates ATG7.
* PRKCA/PRKCB/PRKCG indirectly activates the complex of CYBB + CYBA + NCF1 + NCF2 + RAC1/RAC2 + NCF4.
* SRC activates FCGR1A, ITGAM/ITGB2, ITGAL/ITGB2, CLEC7A, ITGAM, CR1L and C5AR1.
* CLEC7A binds SYK.
* SYK activates PLCB4 group (PLCB4, PLCB2, PLCB1, PLCB3, PLCG1, PLCG2) and PIK3CB group (PIK3CB, PIK3CD, PIK3CA, PIK3R1, PIK3R3, PIK3R2).
* SYK indirectly activates MAPK1/MAPK3.
* PLCB4 group activates Diacylglycerol and D-myo-Inositol 1,4,5-trisphosphate.
* Diacylglycerol activates PRKCA/PRKCB/PRKCG.
* PIK3CB group activates Phosphatidylinositol-3,4,5-trisphosphate.
* Phosphatidylinositol-3,4,5-trisphosphate activates AKT2/AKT1/AKT3 and NFKB1/RELA.
* AKT2/AKT1/AKT3 indirectly activates MTOR.
* MTOR indirectly activates ATG7.
* ITGAL/ITGB2 binds SYK.
* ITGAM/ITGB2 binds SYK.
* C5AR1 binds SYK.
* C5AR1 indirectly activates Calcium cation.
* Calcium cation indirectly activates PADI4.
* PADI4 changes state to PADI4.
* CR1L binds SYK.
* CR1L indirectly activates Calcium cation.
* ITGAM binds SYK.
* ITGAM indirectly activates Calcium cation.
* VDAC1 group (VDAC1, VDAC2, VDAC3, SLC25A5, SLC25A31, SLC25A4, SLC25A6, PPIF, 102899304 [VDAC1], 102902352 [VDAC3], 101095941 [SLC25A4S]) indirectly activates Hydrogen peroxide/Superoxide.
* MPO changes state to MPO.
* beta-D-Glucan activates ITGAM/ITGB2 and ITGAL/ITGB2.
* beta-D-Glucan activates CLEC7A.
* Mannan activates ITGAM/ITGB2 and ITGAL/ITGB2.
* Formylmethionyl-leucyl-phenylalanine methyl ester activates FPR2.
* FPR2 indirectly activates PLCB4 group and PIK3CB group.
* 101088220 [C3]/101088468 [C3]/111557813 [C3] activates ITGAM.
* 101088220 [C3]/101088468 [C3]/111557813 [C3] activates CR1L.
* C5 activates C5AR1.
* Lipopolysaccharide activates TLR2 and TLR4.
* TLR4 indirectly activates MAPK13 group (MAPK13, MAPK14, MAPK11, MAPK12).
* TLR2 indirectly activates MAPK1/MAPK3.
* The complex of ITGA2B + ITGB3 binds FGA/FGB/FGG.
* FGA/FGB/FGG binds ITGAM/ITGB2.
* HMGB1/101096658 [HMGB1] activates TLR2 and TLR4.
* VWF binds ITGAM/ITGB2.
* CASP4 activates GSDMD.
* SELP activates SELPLG.
* HMGB1/101096658 [HMGB1] activates AGER.

## Genes
* MPO (100142673): myeloperoxidase precursor [K10789; EC 1.11.2.2]
* NFKB1 (100142683): nuclear factor NF-kappa-B p105 subunit isoform X1 [K02580]
* ACTG1 (100144392): actin, cytoplasmic 2 [K05692]
* H3-3A (100169960): histone H3.3A [K11253]
* PIK3R1 (100271864): phosphatidylinositol 3-kinase regulatory subunit alpha isoform X3 [K02649]
* ELANE (100301482): neutrophil elastase [K01327; EC 3.4.21.37]
* AKT2 (100499544): RAC-beta serine/threonine-protein kinase isoform X1 [K04456; EC 2.7.11.1]
* CAMP (100533978): cathelicidin antimicrobial peptide precursor [K13916]
* MACROH2A1 (101080257): core histone macro-H2A.1 isoform X5 [K11251]
* H2BC19 (101080314): histone H2B type 2-E [K11252]
* H2BC21 (101080561): histone H2B type 2-E [K11252]
* H3C12 (101080632): histone H3.1 isoform X2 [K11253]
* PLCG2 (101080675): 1-phosphatidylinositol 4,5-bisphosphate phosphodiesterase gamma-2 [K05859; EC 3.1.4.11]
* H2AC20 (101080814): histone H2A type 2-C [K11251]
* H3-3B (101080845): histone H3.3A [K11253]
* H3C11 (101080886): histone H3.1 [K11253]
* HDAC10 (101080901): polyamine deacetylase HDAC10 isoform X1 [K18671; EC 3.5.1.98]
* H2AC21 (101081066): histone H2A type 2-B [K11251]
* MAP2K1 (101081387): dual specificity mitogen-activated protein kinase kinase 1 isoform X2 [K04368; EC 2.7.12.2]
* HDAC11 (101081876): histone deacetylase 11 [K11418; EC 3.5.1.98]
* PRKCG (101082196): protein kinase C gamma type [K19663; EC 2.7.11.13]
* H2BC17 (101082235): histone H2B type 1-C/E/F/G/I [K11252]
* H4C13 (101082491): histone H4 [K11254]
* SLC25A5 (101082635): ADP/ATP translocase 2 [K05863]
* AQP9 (101082662): aquaporin-9 [K09877]
* H2AC16 (101083005): histone H2A type 1-E [K11251]
* H2AC15 (101083265): histone H2A type 1-J [K11251]
* H2BC15 (101083514): histone H2B type 1-K [K11252]
* CLEC7A (101083523): C-type lectin domain family 7 member A isoform X2 [K10074]
* SELP (101083565): P-selectin isoform X1 [K06496]
* H4C6 (101083921): histone H4 [K11254]
* H4C12 (101083933): histone H4 [K11254]
* HDAC6 (101084086): histone deacetylase 6 isoform X1 [K11407; EC 3.5.1.98]
* H4C11 (101084193): histone H4 [K11254]
* H3C4 (101084194): histone H3.1-like [K11253]
* H2BC14 (101084446): histone H2B type 1-C/E/F/G/I [K11252]
* H2AC14 (101084707): histone H2A type 1-E [K11251]
* H4C4 (101084708): histone H4 [K11254]
* H3C10 (101084959): histone H3.1 [K11253]
* H2AC13 (101085206): histone H2A type 1-E-like [K11251]
* CLCN5 (101085351): H(+)/Cl(-) exchange transporter 5 [K05012]
* H2BC13 (101085463): histone H2B type 1-C/E/F/G/I [K11252]
* HDAC9 (101085705): histone deacetylase 9 isoform X1 [K11409; EC 3.5.1.98]
* ITGAL (101085940): integrin alpha-L isoform X1 [K05718]
* H2AC2 (101085975): histone H2A-beta, sperm-like [K11251]
* PADI4 (101086072): protein-arginine deiminase type-4 isoform X1 [K24669; EC 3.5.3.15]
* CYBB (101086207): cytochrome b-245 heavy chain [K21421; EC 1.-.-.-]
* SLC25A31 (101086294): ADP/ATP translocase 4 [K05863]
* PRKCA (101086433): protein kinase C alpha type isoform X1 [K02677; EC 2.7.11.13]
* H2BC12 (101086477): histone H2B type 1-K [K11252]
* H2AC11P (101086721): histone H2A type 1-H-like isoform X1 [K11251]
* 101086971: LOW QUALITY PROTEIN: histone H2B type 1-J [K11252]
* SYK (101087013): tyrosine-protein kinase SYK isoform X3 [K05855; EC 2.7.10.2]
* HDAC7 (101087242): histone deacetylase 7 isoform X5 [K11408; EC 3.5.1.98]
* ITGB2 (101087258): integrin beta-2 [K06464]
* H2AZ1 (101087401): histone H2A.Z [K11251]
* H4C8 (101087478): histone H4 [K11254]
* MAPK1 (101087614): mitogen-activated protein kinase 1 [K04371; EC 2.7.11.24]
* AKT1 (101087931): RAC-alpha serine/threonine-protein kinase [K04456; EC 2.7.11.1]
* FCGR1A (101087936): LOW QUALITY PROTEIN: high affinity immunoglobulin gamma Fc receptor I [K06498]
* SELPLG (101087945): P-selectin glycoprotein ligand 1 isoform X1 [K06544]
* ITGAM (101087957): integrin alpha-M isoform X4 [K06461]
* MAPK3 (101087958): mitogen-activated protein kinase 3 [K04371; EC 2.7.11.24]
* HDAC2 (101088165): histone deacetylase 2 isoform X1 [K06067; EC 3.5.1.98]
* 101088220: complement C3-like [K03990]
* H2AC10 (101088237): histone H2A type 1-B [K11251]
* CLCN4 (101088304): H(+)/Cl(-) exchange transporter 4 isoform X2 [K05012]
* H4C14 (101088423): histone H4 [K11254]
* 101088468: complement C3-like [K03990]
* H2BC10 (101088485): histone H2B type 1-C/E/F/G/I [K11252]
* H2BC20 (101088681): histone H2B type 2-E-like [K11252]
* NCF2 (101088712): neutrophil cytosol factor 2 isoform X1 [K08010]
* H2BC9 (101088746): histone H2B type 1-C/E/F/G/I [K11252]
* PRKCB (101088970): protein kinase C beta type isoform X3 [K19662; EC 2.7.11.13]
* 101089008: histone H3.1 [K11253]
* GSDMD (101089493): gasdermin-D [K20917]
* H3C6 (101089514): histone H3.1 [K11253]
* H4C19 (101089767): histone H4 [K11254]
* HMGB1 (101089823): high mobility group protein B1 [K10802]
* PLCB4 (101090005): 1-phosphatidylinositol 4,5-bisphosphate phosphodiesterase beta-4 isoform X1 [K05858; EC 3.1.4.11]
* 101090012: histone H2B type 1-K-like [K11252]
* H2BC8 (101090262): histone H2B type 1-C/E/F/G/I isoform X1 [K11252]
* C5 (101090401): complement C5 [K03994]
* PLCB2 (101090942): 1-phosphatidylinositol 4,5-bisphosphate phosphodiesterase beta-2 isoform X1 [K05858; EC 3.1.4.11]
* HAT1 (101091131): histone acetyltransferase type B catalytic subunit isoform X1 [K11303; EC 2.3.1.48]
* H2BC6 (101091280): histone H2B type 1-C/E/F/G/I [K11252]
* H2BC5 (101091533): histone H2B type 1-M [K11252]
* MAPK13 (101091536): mitogen-activated protein kinase 13 isoform X1 [K04441; EC 2.7.11.24]
* CYBA (101091745): cytochrome b-245 light chain [K08009]
* TLR8 (101091762): toll-like receptor 8 [K10170]
* PIK3CB (101091892): LOW QUALITY PROTEIN: phosphatidylinositol 4,5-bisphosphate 3-kinase catalytic subunit beta isoform [K00922; EC 2.7.1.153]
* FPR2 (101091916): N-formyl peptide receptor 2 [K04173]
* H2AC6 (101092025): histone H2A type 1-C [K11251]
* ITGB3 (101092159): integrin beta-3 isoform X2 [K06493]
* PLCB1 (101092262): 1-phosphatidylinositol 4,5-bisphosphate phosphodiesterase beta-1 isoform X1 [K05858; EC 3.1.4.11]
* H2BC4 (101092267): histone H2B type 1-C/E/F/G/I [K11252]
* GP1BA (101092307): platelet glycoprotein Ib alpha chain [K06261]
* H2BL1 (101092488): histone H2B subacrosomal variant-like [K11252]
* CLCN3 (101092513): H(+)/Cl(-) exchange transporter 3 isoform X1 [K05012]
* FGG (101092680): fibrinogen gamma chain [K03905]
* H4C3 (101092762): histone H4 [K11254]
* VDAC2 (101092793): voltage-dependent anion-selective channel protein 2 [K15040]
* AKT3 (101092818): RAC-gamma serine/threonine-protein kinase isoform X2 [K04456; EC 2.7.11.1]
* PLCG1 (101092925): 1-phosphatidylinositol 4,5-bisphosphate phosphodiesterase gamma-1 isoform X1 [K01116; EC 3.1.4.11]
* FGA (101092934): fibrinogen alpha chain [K03903]
* PLCB3 (101092961): 1-phosphatidylinositol 4,5-bisphosphate phosphodiesterase beta-3 isoform X1 [K05858; EC 3.1.4.11]
* ATG7 (101093088): ubiquitin-like modifier-activating enzyme ATG7 isoform X1 [K08337]
* H3C3 (101093269): histone H3.1 [K11253]
* PIK3R3 (101093286): phosphatidylinositol 3-kinase regulatory subunit gamma isoform X1 [K02649]
* HDAC4 (101093384): histone deacetylase 4 isoform X5 [K11406; EC 3.5.1.98]
* H2AC5 (101093519): histone H2A type 1-H-like [K11251]
* PIK3R2 (101093586): phosphatidylinositol 3-kinase regulatory subunit beta [K02649]
* H2BC3 (101093772): histone H2B type 1-B [K11252]
* H2AC4 (101094019): histone H2A type 1-B [K11251]
* PIK3CD (101094274): phosphatidylinositol 4,5-bisphosphate 3-kinase catalytic subunit delta isoform isoform X1 [K00922; EC 2.7.1.153]
* 101094506: histone H3.1 [K11253]
* 101094758: histone H3.1 [K11253]
* H2AX (101095127): histone H2AX [K11251]
* H4C16 (101095347): histone H4 [K11254]
* NCF4 (101095507): neutrophil cytosol factor 4 isoform X1 [K08012]
* MACROH2A2 (101095520): core histone macro-H2A.2 [K11251]
* H2AJ (101095750): histone H2A.J [K11251]
* MAP3K7 (101095899): mitogen-activated protein kinase kinase kinase 7 isoform X1 [K04427; EC 2.7.11.25]
* 101095941: solute carrier family 25 (mitochondrial adenine nucleotide translocator), member 4/5/6/31 [K05863]
* RAF1 (101096047): RAF proto-oncogene serine/threonine-protein kinase isoform X2 [K04366; EC 2.7.11.1]
* SLC25A4 (101096309): ADP/ATP translocase 1 [K05863]
* H2BC2 (101096314): histone H2B type 1-A-like [K11252]
* HDAC8 (101096383): histone deacetylase 8 isoform X8 [K11405; EC 3.5.1.98]
* H2BC1 (101096566): histone H2B type 1-A [K11252]
* RELA (101096604): transcription factor p65 [K04735]
* 101096658: LOW QUALITY PROTEIN: high mobility group protein B1-like [K10802]
* RAC2 (101096744): ras-related C3 botulinum toxin substrate 2 isoform X1 [K07860]
* H2AC1 (101096808): histone H2A-IV-like [K11251]
* AGER (101096892): advanced glycosylation end product-specific receptor isoform X6 [K19722]
* PIK3CA (101097413): phosphatidylinositol 4,5-bisphosphate 3-kinase catalytic subunit alpha isoform [K00922; EC 2.7.1.153]
* H2AB2 (101097798): histone H2A-Bbd type 2/3 [K11251]
* HDAC5 (101098019): histone deacetylase 5 isoform X3 [K11406; EC 3.5.1.98]
* H2AB3 (101098042): histone H2A-Bbd type 2/3-like [K11251]
* MTOR (101098152): serine/threonine-protein kinase mTOR isoform X1 [K07203; EC 2.7.11.1]
* H2BC26 (101098354): histone H2B type 3-B [K11252]
* ACTB (101098507): actin, cytoplasmic 1 [K05692]
* VDAC1 (101098515): voltage-dependent anion-selective channel protein 1 [K05862]
* C5AR1 (101098593): C5a anaphylatoxin chemotactic receptor 1 isoform X1 [K04010]
* H2AC25 (101098601): histone H2A type 3 [K11251]
* CTSG (101098719): cathepsin G [K01319; EC 3.4.21.20]
* NCF1 (101098840): neutrophil cytosol factor 1 isoform X1 [K08011]
* VDAC3 (101099117): voltage-dependent anion-selective channel protein 3 isoform X1 [K15041]
* HDAC1 (101099228): histone deacetylase 1 isoform X3 [K06067; EC 3.5.1.98]
* PPIF (101099589): peptidyl-prolyl cis-trans isomerase F, mitochondrial isoform X5 [K09565; EC 5.2.1.8]
* H2AZ2 (101099622): histone H2A.V isoform X1 [K11251]
* FGB (101099632): fibrinogen beta chain [K03904]
* MAP2K2 (101100281): dual specificity mitogen-activated protein kinase kinase 2 isoform X1 [K04369; EC 2.7.12.2]
* SRC (101100378): proto-oncogene tyrosine-protein kinase Src isoform X3 [K05704; EC 2.7.10.2]
* SLC25A6 (101100868): ADP/ATP translocase 3 [K05863]
* ITGA2B (101100930): integrin alpha-IIb [K06476]
* HDAC3 (101100941): histone deacetylase 3 isoform X3 [K11404; EC 3.5.1.98]
* H2BC18 (101100989): histone H2B type 2-F [K11252]
* MAPK14 (101101135): mitogen-activated protein kinase 14 isoform X1 [K04441; EC 2.7.11.24]
* H3C15 (101101243): histone H3-like [K11253]
* RAC1 (101101277): ras-related C3 botulinum toxin substrate 1 isoform X1 [K04392]
* H3-4 (101101285): LOW QUALITY PROTEIN: histone H3.3 [K11253]
* H2AC19 (101101494): histone H2A type 2-A [K11251]
* H2AB1 (102899188): histone H2A-Bbd type 2/3 [K11251]
* H2AC7 (102899210): histone H2A type 1-E [K11251]
* H2BK1 (102899259): histone H2B type 2-E1 isoform X1 [K11252]
* 102899304: LOW QUALITY PROTEIN: voltage-dependent anion-selective channel protein 1-like [K05862]
* CR1L (102899461): complement component receptor 1-like protein isoform X2 [K04011]
* 102902352: LOW QUALITY PROTEIN: voltage-dependent anion-selective channel protein 3-like [K15041]
* H2AC17 (105260536): histone H2A type 1-E [K11251]
* 105260537: histone H3.3-like [K11253]
* H4C9 (105260538): histone H4 [K11254]
* H2AC8 (105260540): histone H2A type 1-E [K11251]
* H3C5 (105260541): histone H3.1 [K11253]
* MAPK11 (105260786): mitogen-activated protein kinase 11 isoform X1 [K04441; EC 2.7.11.24]
* MAPK12 (111556320): mitogen-activated protein kinase 12 [K04441; EC 2.7.11.24]
* 111557813: complement C3-like [K03990]
* 111557864: histone H2B-like [K11252]
* 111558709: histone H2A-Bbd type 1-like [K11251]
* 111558759: histone H2A-Bbd type 1-like [K11251]
* H2AL1M (111558783): histone H2A-Bbd type 1-like [K11251]
* 123378934: histone H2B type 1-M [K11252]
* 123383302: histone H2A-Bbd type 1-like [K11251]
* 123383321: histone H2A-Bbd type 1-like [K11251]
* 123383322: histone H2A-Bbd type 1-like [K11251]
* 123383323: histone H2A-Bbd type 1-like [K11251]
* 123383324: histone H2A-Bbd type 1-like [K11251]
* 123383325: histone H2A-Bbd type 1-like [K11251]
* 123383326: histone H2A-Bbd type 1-like [K11251]
* 123383333: histone H2A-Bbd type 1-like [K11251]
* 123383334: histone H2A-Bbd type 1-like [K11251]
* 123385656: histone H2B type 1-C/E/F/G/I [K11252]
* FCGR3A (493677): low affinity immunoglobulin gamma Fc region receptor III-A precursor [K06463]
* TLR7 (493685): toll-like receptor 7 [K05404]
* TLR4 (493698): toll-like receptor 4 precursor [K10160]
* VWF (493760): von Willebrand factor precursor [K03900]
* TLR2 (493797): toll-like receptor 2 [K10159]
* CASP4 (493961): caspase-1 [K04394; EC 3.4.22.57, 3.4.22.64]

## Compounds on the reference map, across all species
Hydrogen peroxide; DNA; Calcium cation; Diacylglycerol; Lipopolysaccharide; Mannan; Hyaluronate; beta-D-Glucan; Superoxide; D-myo-Inositol 1,4,5-trisphosphate; 12-O-Tetradecanoylphorbol 13-acetate; Phosphatidylinositol-3,4,5-trisphosphate; Formylmethionyl-leucyl-phenylalanine methyl ester

## Related pathways
* MAPK signaling pathway; Calcium signaling pathway; Autophagy - animal; PI3K-Akt signaling pathway; Complement and coagulation cascades; Platelet activation; Toll-like receptor signaling pathway; NOD-like receptor signaling pathway; Fc gamma R-mediated phagocytosis

## References
* Van Avondt K and Hartl D. Mechanisms and disease relevance of neutrophil extracellular trap formation. Eur J Clin Invest 48 Suppl 2:e12919 (2018) doi:10.1111/eci.12919
* Sorvillo N et al. Extracellular DNA NET-Works With Dire Consequences for Health. Circ Res 125:470-488 (2019) doi:10.1161/CIRCRESAHA.119.314581
* Papayannopoulos V. Neutrophil extracellular traps in immunity and disease. Nat Rev Immunol 18:134-147 (2018) doi:10.1038/nri.2017.105
* Liu FC et al. Role of neutrophil extracellular traps following injury. Shock 41:491-8 (2014) doi:10.1097/SHK.0000000000000146
* Yang H et al. New Insights into Neutrophil Extracellular Traps: Mechanisms of Formation and Role in Inflammation. Front Immunol 7:302 (2016) doi:10.3389/fimmu.2016.00302
* Zawrotniak M et al. Aspartic Proteases and Major Cell Wall Components in Candida albicans Trigger the Release of Neutrophil Extracellular Traps. Front Cell Infect Microbiol 7:414 (2017) doi:10.3389/fcimb.2017.00414
* Honda M and Kubes P. Neutrophils and neutrophil extracellular traps in the liver and gastrointestinal system. Nat Rev Gastroenterol Hepatol 15:206-221 (2018) doi:10.1038/nrgastro.2017.183
* Hamam HJ and Palaniyar N. Post-Translational Modifications in NETosis and NETs-Mediated Diseases. Biomolecules 9:E369 (2019) doi:10.3390/biom9080369
* Burgener SS and Schroder K. Neutrophil Extracellular Traps in Host Defense. Cold Spring Harb Perspect Biol 12:a037028 (2020) doi:10.1101/cshperspect.a037028
* Vorobjeva NV and Chernyak BV. NETosis: Molecular Mechanisms, Role in Physiology and Pathology. Biochemistry (Mosc) 85:1178-1190 (2020) doi:10.1134/S0006297920100065
* Ravindran M et al. Neutrophil Extracellular Trap Formation: Physiology, Pathology, and Pharmacology. Biomolecules 9:E365 (2019) doi:10.3390/biom9080365
* Jorch SK and Kubes P. An emerging role for neutrophil extracellular traps in noninfectious disease. Nat Med 23:279-287 (2017) doi:10.1038/nm.4294
* Goggs R et al. Neutrophil-Extracellular Traps, Cell-Free DNA, and Immunothrombosis in Companion Animals: A Review. Vet Pathol 57:6-23 (2020) doi:10.1177/0300985819861721
* Kim SJ and Jenne CN. Role of platelets in neutrophil extracellular trap (NET) production and tissue injury. Semin Immunol 28:546-554 (2016) doi:10.1016/j.smim.2016.10.013
* de Bont CM et al. NETosis, complement, and coagulation: a triangular relationship. Cell Mol Immunol 16:19-27 (2019) doi:10.1038/s41423-018-0024-0
* Zawrotniak M et al. UVA and UVB radiation induce the formation of neutrophil extracellular traps by human polymorphonuclear cells. J Photochem Photobiol B 196:111511 (2019) doi:10.1016/j.jphotobiol.2019.111511
* Remijsen Q et al. Dying for a cause: NETosis, mechanisms behind an antimicrobial cell death modality. Cell Death Differ 18:581-8 (2011) doi:10.1038/cdd.2011.1
* Zawrotniak M and Rapala-Kozik M. Neutrophil extracellular traps (NETs) - formation and implications. Acta Biochim Pol 60:277-84 (2013)
* Rosales C. Fcgamma Receptor Heterogeneity in Leukocyte Functional Responses. Front Immunol 8:280 (2017) doi:10.3389/fimmu.2017.00280
* Vorobjeva NV and Pinegin BV. Neutrophil extracellular traps: mechanisms of formation and role in health and disease. Biochemistry (Mosc) 79:1286-96 (2014) doi:10.1134/S0006297914120025
* Delgado-Rizo V et al. Neutrophil Extracellular Traps and Its Implications in Inflammation: An Overview. Front Immunol 8:81 (2017) doi:10.3389/fimmu.2017.00081
* Fonseca Z et al. Entamoeba histolytica Induce Signaling via Raf/MEK/ERK for Neutrophil Extracellular Trap (NET) Formation. Front Cell Infect Microbiol 8:226 (2018) doi:10.3389/fcimb.2018.00226
* Agraz-Cibrian JM et al. Understanding the molecular mechanisms of NETs and their role in antiviral innate immunity. Virus Res 228:124-133 (2017) doi:10.1016/j.virusres.2016.11.033
* Schonrich G and Raftery MJ. Neutrophil Extracellular Traps Go Viral. Front Immunol 7:366 (2016) doi:10.3389/fimmu.2016.00366
* Saitoh T et al. Neutrophil extracellular traps mediate a host defense response to human immunodeficiency virus-1. Cell Host Microbe 12:109-16 (2012) doi:10.1016/j.chom.2012.05.015
* Kumar S et al. Neutrophil Extracellular Traps: Formation and Involvement in Disease Progression. Iran J Allergy Asthma Immunol 17:208-220 (2018)
